XMP biosynthesis via salvage pathway in Roseivivax jejudonensis

Class: Purine metabolism. Proteins placed by automatic annotation (unreviewed entries).

Sub-pathway: XMP from xanthine
Step 1 of 1: xanthine phosphoribosyltransferase (EC 2.4.2.22); hypoxanthine phosphoribosyltransferase (EC 2.4.2.8). Genes: gpt (ROJ8625_01651, A0A1X6Z0G0)
  XMP + diphosphate = xanthine + 5-phospho-alpha-D-ribose 1-diphosphate [RHEA:10800]
  IMP + diphosphate = hypoxanthine + 5-phospho-alpha-D-ribose 1-diphosphate [RHEA:17973]
  GMP + diphosphate = guanine + 5-phospho-alpha-D-ribose 1-diphosphate [RHEA:25424]
